Organism: Rubricella aquisinus. Proteins placed by automatic annotation (unreviewed entries).

Sub-pathway: 7,8-dihydroneopterin triphosphate from GTP
Step 1 of 1: GTP cyclohydrolase I (EC 3.5.4.16). Genes: folE2 (FHS89_000338, A0A840WT12)
  GTP + H2O = 7,8-dihydroneopterin 3'-triphosphate + formate + H(+) [RHEA:17473]

Pathway: 7,8-dihydroneopterin triphosphate biosynthesis (cofactor biosynthesis) in Rubricella aquisinus.
